EMBL GEMs Ochrobactrum pseudogrignonense K8: Reactions with no subsystem
Organism: Ochrobactrum pseudogrignonense K8
17 reactions and 15 genes.

- H+ + NADH + Ammonium + Pyruvate => L-Alanine + H2O + NAD+ in the cytosol. L-alanine dehydrogenase (EC 1.4.1.1), encoded by WP_064323059.1.
- 0.000215957 10-Formyltetrahydrofolate + 0.497466 L-Alanine + 0.000215957 S-Adenosyl-L-methionine + 0.286451 L-Arginine + 0.233442 L-Asparagine + 0.233442 L-Aspartate + 52.4155 ATP + 0.00504062 Calcium + 0.00504062 Chloride + 0.000557809 CoA + 9.68419e-05 Co2+ + 0.129292 CTP + 0.000686609 Cu2+ + 0.0886878 L-Cysteine + 0.0253397 DATP + 0.0261638 DCTP + 0.0261638 DGTP + 0.0253397 DTTP + 0.000215957 FAD + 0.00650293 Fe2+ + 0.00756142 Fe3+ + 0.254849 L-Glutamine + 0.254849 L-Glutamate + 0.59329 Glycine + 0.208303 GTP + 47.0666 H2O + 0.0917461 L-Histidine + 0.281354 L-Isoleucine + 0.189029 Potassium + 0.436303 L-Leucine + 0.332324 L-Lysine + 0.148832 L-Methionine + 0.00840103 Magnesium + 0.000215957 5,10-Methylenetetrahydrofolate + 0.000669178 Mn2+ + 9.68419e-05 Menaquinol 8 + 0.00177318 NAD+ + 0.000432883 NADP+ + 0.179414 L-Phenylalanine + 0.214074 L-Proline + 0.000215957 Pyridoxal 5'-phosphate + 0.000215957 Riboflavin + 0.208977 L-Serine + 0.004201 Sulfate + 0.000215957 5,6,7,8-Tetrahydrofolate + 0.000215957 Thiamine diphosphate + 0.245675 L-Threonine + 0.0550478 L-Tryptophan + 0.133541 L-Tyrosine + 0.0968419 Undecaprenyl-diphospho-N-acetylmuramoyl-(N-acetylglucosamine)-L-ala-D-glu-meso-2,6-diaminopimeloyl-D-ala-D-ala + 0.139553 UTP + 0.409798 L-Valine + 0.000330231 Zinc => 52.2462 ADP + 52.2462 H+ + 52.242 Phosphate + 0.749462 Diphosphate in the cytosol. Biomass reaction, no gene assigned.
- NAD+ + 1-Propanol <=> H+ + NADH + Propanal in the cytosol. Alcohol dehydrogenase (propanol) (EC 1.1.1.202), encoded by WP_064321512.1.
- Arsenate + Reduced thioredoxin => Arsenite + H2O + Oxidized thioredoxin in the cytosol. Arsenate reductase (thioredoxin) (EC 1.20.4.4), encoded by L7D45_RS08980.
- H+ + NADH + 2 NADP+ + Ferredoxin (reduced form 4:2) => NAD+ + 2 NADPH + Ferredoxin (oxidized form 4:2) in the cytosol. Ferredoxin : nadp reductase, encoded by WP_064320144.1.
- Glutaredoxin (oxidized) + 2 Reduced glutathione => Glutaredoxin (reduced) + Oxidized glutathione in the cytosol. Glutaredoxin reductase (EC 1.8.4.2), encoded by WP_007871996.1 or grxD.
- 2 Reduced glutathione + S-Sulfo-L-cysteine <=> L-Cysteine + Oxidized glutathione + H+ + Sulfite in the cytosol. SCYSSL, no gene assigned.
- Acetoacetyl-CoA + H+ + NADH <=> NAD+ + S 3 Hydroxybutyryl CoA in the cytosol. 3 hydroxyacyl CoA dehydrogenase  acetoacetyl CoA, encoded by L7D45_RS00335.
- S 3 Hydroxybutyryl CoA <=> Crotonoyl-CoA + H2O in the cytosol. 3 hydroxyacyl CoA dehydratase  3 hydroxybutanoyl CoA, no gene assigned.
- 5-Formamido-1-(5-phospho-D-ribosyl)imidazole-4-carboxamide => H2O + IMP in the cytosol. IMP cyclohydrolase (EC 3.5.4.10), encoded by WP_064321100.1.
- 3-Oxohexanoyl-CoA + CoA => Acetyl-CoA + Butanoyl-CoA in the cytosol. 3-ketoacyl-CoA thiolase (EC 2.3.1.9), encoded by L7D45_RS02110.
- Acetoacetyl-CoA + Acetyl-CoA + H2O => CoA + H+ + Hydroxymethylglutaryl CoA in the cytosol. Hydroxymethylglutaryl CoA synthase (ir) (EC 2.3.3.10), no gene assigned.
- H+ + NADH + O2 => Hydrogen peroxide + NAD+ in the cytosol. NADH oxidase (EC 1.6.3.3), encoded by WP_039861071.1 and WP_064322624.1.
- 3-Phospho-D-glyceroyl phosphate + ADP <=> 3-Phospho-D-glycerate + ATP in the cytosol. Phosphoglycerate kinase, encoded by WP_064321058.1.
- 3-Phospho-D-glycerate <=> D-Glycerate 2-phosphate in the cytosol. Phosphoglycerate mutase (EC 5.4.2.12), encoded by WP_007873745.1.
- L-Glutamate + N-Succinyl-2-L-amino-6-oxoheptanedioate => 2-Oxoglutarate + N-Succinyl-LL-2,6-diaminoheptanedioate in the cytosol. Succinyldiaminopimelate transaminase (EC 2.6.1.17), encoded by L7D45_RS08730.
- D-Fructose => D-Glucose in the cytosol. Xylose isomerase (EC 5.3.1.5), encoded by WP_064321211.1.